Lipid metabolism > sphingolipid metabolism > sphingolipid transport
Zea mays, MapMan bin assignment (MapMan store resource 537)

Identifier: 5.4.4
Parent bin: Lipid metabolism > sphingolipid metabolism
Child terms with annotated genes: Lipid metabolism > sphingolipid metabolism > sphingolipid transport > sphingosine transfer protein (ACD11) (3); Lipid metabolism > sphingolipid metabolism > sphingolipid transport > glycolipid transfer protein (GLTP) (3)

Lipid metabolism > sphingolipid metabolism > sphingolipid transport > sphingosine transfer protein (ACD11) (3):
- Zm00001d042411
- LOC100275982 (uncharacterized LOC100275982)
- LOC100273327 (putative glycolipid transfer protein (GLTP) family protein)

Lipid metabolism > sphingolipid metabolism > sphingolipid transport > glycolipid transfer protein (GLTP) (3):
- LOC100193642 (Putative glycolipid transfer protein (GLTP) family protein)
- LOC100283524 (pleckstrin homology domain containing, family A)
- LOC103628951 (glycolipid transfer protein 2)
